# cd40lg
Organism: Xenopus tropicalis

Receptors in cell-cell communication lists:
1. cd40: listed by ConnectomeDB2025; inferred from the human pair; PMID 1374165, 24189063, 7516405, 7543281
2. itga2b: listed by ConnectomeDB2025; inferred from the human pair; PMID 11875495, 22461623
3. itga4: listed by ConnectomeDB2025; inferred from the human pair; PMID 33571526
4. itga5: listed by ConnectomeDB2025; inferred from the human pair; PMID 22461623, 33571526
5. itgad: listed by ConnectomeDB2025; inferred from the human pair; PMID 17372166, 22461623, 32149455
6. itgav: listed by ConnectomeDB2025; inferred from the human pair; PMID 31331973, 33571526
7. itgb1: listed by ConnectomeDB2025; inferred from the human pair; PMID 22461623, 33571526
8. itgb2: listed by ConnectomeDB2025; inferred from the human pair; PMID 17372166, 22461623
9. itgb3: listed by ConnectomeDB2025; inferred from the human pair; PMID 11875495, 22461623, 31331973, 33571526